MapMan bin: Cytoskeleton organisation > microtubular network > microtubule dynamics > microtubule (MT) plus-end-tracking > MT plus-end-tracking protein (GPT)
Species: Aquilegia oxysepala
Database: MapMan bin assignment (PLAZA 5.0)
Identifier: 20.1.5.1.2
Parent bin: Cytoskeleton organisation > microtubular network > microtubule dynamics > microtubule (MT) plus-end-tracking

Genes assigned to this bin (1):
- Aqoxy3G02606
